# Solute transport > primary active transport > ABC superfamily > ABC1 family

Organism: Saccharum spontaneum
Source: MapMan bin assignment (PLAZA 5.0)

Solute transport > primary active transport > ABC superfamily > ABC1 family > subfamily ABCB transporter (82):
- Sspon.04G0016300-2B
- Sspon.07G0035380-1D
- Sspon.03G0031630-1B
- Sspon.03G0031650-1B
- Sspon.03G0008270-3C
- Sspon.03G0031650-3D
- Sspon.03G0007370-1A
- Sspon.07G0030300-1C
- Sspon.03G0008360-2D
- Sspon.06G0014010-1A
- Sspon.05G0025160-1B
- Sspon.06G0023830-1B
- Sspon.03G0033570-1B
- Sspon.02G0019080-3D
- Sspon.02G0017320-3D
- Sspon.05G0027530-1B
- Sspon.05G0011880-2C
- Sspon.06G0004630-4D
- Sspon.03G0008360-1A
- Sspon.04G0016310-2C
- Sspon.03G0031650-2C
- Sspon.04G0016300-1A
- Sspon.05G0011880-3D
- Sspon.04G0016280-2B
- Sspon.05G0011880-1A
- Sspon.03G0008360-1P
- Sspon.04G0016290-1A
- Sspon.05G0009980-1P
- Sspon.03G0013750-2B
- Sspon.05G0032440-2D
- Sspon.04G0023450-3D
- Sspon.07G0026840-1B
- Sspon.05G0032440-1C
- Sspon.03G0008270-2B
- Sspon.02G0017320-1A
- Sspon.01G0008920-1A
- Sspon.03G0007430-1A
- Sspon.04G0016280-3C
- Sspon.02G0017320-2B
- Sspon.03G0008310-2B
- Sspon.04G0016280-1A
- Sspon.05G0009980-1A
- Sspon.03G0015900-2B
- Sspon.03G0031330-2D
- Sspon.04G0023450-1B
- Sspon.06G0004630-3C
- Sspon.06G0023850-1B
- Sspon.04G0010410-1A
- Sspon.03G0000570-2B
- Sspon.06G0023820-2P
- Sspon.04G0010410-2B
- Sspon.04G0016280-1P
- Sspon.04G0023450-2C
- Sspon.04G0016290-2C
- Sspon.05G0027530-1T
- Sspon.03G0033570-2C
- Sspon.07G0026840-2D
- Sspon.04G0037370-1D
- Sspon.05G0022390-1B
- Sspon.03G0038550-1C
- Sspon.06G0004630-2B
- Sspon.05G0009980-4D
- Sspon.05G0022390-2D
- Sspon.05G0027530-2D
- Sspon.06G0004630-1A
- Sspon.06G0023830-2C
- Sspon.03G0007370-2C
- Sspon.05G0014540-2C
- Sspon.03G0008310-1A
- Sspon.03G0008270-1A
- Sspon.02G0019080-2C
- Sspon.02G0019080-1A
- Sspon.03G0031330-1B
- Sspon.03G0000570-1A
- Sspon.03G0007370-3D
- Sspon.03G0042640-2D
- Sspon.03G0008270-4D
- Sspon.05G0014540-1A
- Sspon.01G0058010-1D
- Sspon.03G0042640-1C
- Sspon.05G0009980-3C
- Sspon.03G0013750-1A

Solute transport > primary active transport > ABC superfamily > ABC1 family > subfamily ABCC transporter (53):
Sspon.01G0002500-1A Sspon.01G0002500-2C Sspon.01G0003950-1A Sspon.01G0003950-2C Sspon.01G0003950-3D Sspon.01G0039060-1B Sspon.01G0039060-2D Sspon.02G0016420-2P Sspon.03G0013830-1A Sspon.03G0013830-2C Sspon.03G0013900-1A Sspon.03G0013900-2B Sspon.03G0014340-1A Sspon.03G0014340-2B Sspon.03G0014340-3C Sspon.03G0025360-1A Sspon.03G0033640-1B Sspon.03G0043900-1C Sspon.05G0002830-1A Sspon.05G0002830-1P Sspon.05G0002880-2C Sspon.05G0004420-1A Sspon.05G0004450-1A Sspon.05G0012640-1A Sspon.05G0012640-2C
Sspon.05G0014270-1A Sspon.05G0014270-1P Sspon.05G0014270-2B Sspon.05G0014270-3C Sspon.05G0014290-2C Sspon.05G0037580-1D Sspon.06G0001660-1A Sspon.06G0001660-3C Sspon.06G0001660-4D Sspon.06G0001690-1A Sspon.06G0001690-2B Sspon.07G0011280-1A Sspon.07G0011280-2C Sspon.07G0036480-1D Sspon.08G0007240-1A Sspon.08G0007240-2B Sspon.08G0007240-3C Sspon.08G0007240-4D Sspon.08G0007250-1A Sspon.08G0007250-1P Sspon.08G0007250-2D Sspon.08G0014440-1A Sspon.08G0014440-3D Sspon.08G0020410-1B Sspon.08G0022810-1B
Sspon.08G0022810-2C Sspon.08G0022810-3D Sspon.08G0029480-1D

Solute transport > primary active transport > ABC superfamily > ABC1 family > subfamily ABCD transporter (14):
- Sspon.02G0027390-1A
- Sspon.02G0027390-2C
- Sspon.03G0024130-1A
- Sspon.03G0024130-2B
- Sspon.03G0024130-3C
- Sspon.03G0025740-1B
- Sspon.03G0025740-1P
- Sspon.03G0025740-2C
- Sspon.03G0025740-3D
- Sspon.03G0041380-1C
- Sspon.04G0035690-1D
- Sspon.07G0033720-1C
- Sspon.07G0033720-2D
- Sspon.07G0033730-1C

Identifier: 24.1.3.1
Parent bin: Solute transport > primary active transport > ABC superfamily
Child terms with annotated genes: Solute transport > primary active transport > ABC superfamily > ABC1 family > subfamily ABCB transporter (82); Solute transport > primary active transport > ABC superfamily > ABC1 family > subfamily ABCC transporter (53); Solute transport > primary active transport > ABC superfamily > ABC1 family > subfamily ABCD transporter (14)
